Pathway: Phenazine biosynthesis - Neisseria animalis
KEGG pathway naq00405
Organism: Neisseria animalis (Prokaryotes > Bacteria > Betaproteobacteria > Neisseria)
Genes are placed on KEGG's reference pathway by orthology. The organism may not use every step.
Class: Metabolism > Biosynthesis of other secondary metabolites

[Reactions]
(5S,6S)-6-Amino-5-hydroxycyclohexa-1,3-diene-1-carboxylate <=> (1R,6S)-6-Amino-5-oxocyclohex-2-ene-1-carboxylate (R09707, EC 5.3.3.17). Catalysed by trans-2,3-dihydro-3-hydroxyanthranilate isomerase: D0T90_06530.
Chorismate => Anthranilate. Chorismate + L-Glutamine <=> Anthranilate + Pyruvate + L-Glutamate (R00986, EC 4.1.3.27). Catalysed by anthranilate synthase component I: D0T90_09555; anthranilate synthase component II: D0T90_00410.
